# Secondary metabolism > phenolics > flavonoid biosynthesis > flavonol glycosides > flavonol-3-O-rhamnosyltransferase

Organism: Olea europaea
Source: MapMan bin assignment (PLAZA 5.0)

Genes assigned to this bin (1):
- Oeu020941.3

Identifier: 9.2.2.7.2
Parent bin: Secondary metabolism > phenolics > flavonoid biosynthesis > flavonol glycosides
